# Fatty acid biosynthesis - Arsenophonus apicola ArsBeeUS
KEGG pathway aet00061
Organism: Arsenophonus apicola ArsBeeUS (Prokaryotes > Bacteria > Enterobacteria > Arsenophonus)
Derived from the reference map by orthology, which does not show that the pathway is active here.
Only part of this genome's gene assignments is listed here.
Class: Metabolism > Lipid metabolism

## Fatty acid biosynthesis, elongation (module M00083, complete in this genome)
1) Acetyl-[acyl-carrier protein] + Malonyl-[acyl-carrier protein] => Acetoacetyl-[acp]. Acetyl-[acyl-carrier protein] + Malonyl-[acyl-carrier protein] <=> Acetoacetyl-[acp] + CO2 + Acyl-carrier protein (R04355, EC 2.3.1.179, 2.3.1.41). Catalysed by 3-oxoacyl-[acyl-carrier-protein] synthase I: fabB (LDL57_04780); 3-oxoacyl-[acyl-carrier-protein] synthase II: fabF (LDL57_05960).
2) Acetoacetyl-[acp] <=> (3R)-3-Hydroxybutanoyl-[acyl-carrier protein]. (3R)-3-Hydroxybutanoyl-[acyl-carrier protein] + NADP+ <=> Acetoacetyl-[acp] + NADPH + H+ (R04533, EC 1.1.1.100). Catalysed by 3-oxoacyl-[acyl-carrier protein] reductase: fabG (LDL57_05950).
3) (3R)-3-Hydroxybutanoyl-[acyl-carrier protein] <=> But-2-enoyl-[acyl-carrier protein]. (3R)-3-Hydroxybutanoyl-[acyl-carrier protein] <=> But-2-enoyl-[acyl-carrier protein] + H2O (R04428, EC 4.2.1.59). Catalysed by 3-hydroxyacyl-[acyl-carrier protein] dehydratase / trans-2-decenoyl-[acyl-carrier protein] isomerase: fabA (LDL57_10050); 3-hydroxyacyl-[acyl-carrier-protein] dehydratase: fabZ (LDL57_03610).
4) But-2-enoyl-[acyl-carrier protein] <=> Butyryl-[acp]. Butyryl-[acp] + NAD+ <=> But-2-enoyl-[acyl-carrier protein] + NADH + H+ (R04429, EC 1.3.1.9). Catalysed by enoyl-[acyl-carrier protein] reductase I: fabI (LDL57_07470). Alternatively: Butyryl-[acp] + NADP+ <=> But-2-enoyl-[acyl-carrier protein] + NADPH + H+ (R04430, EC 1.3.1.10). Catalysed by enoyl-[acyl-carrier protein] reductase I: fabI.
5) Butyryl-[acp] + Malonyl-[acyl-carrier protein] => 3-Oxohexanoyl-[acp]. Butyryl-[acp] + Malonyl-[acyl-carrier protein] <=> 3-Oxohexanoyl-[acp] + CO2 + Acyl-carrier protein (R04952, EC 2.3.1.179, 2.3.1.41). Catalysed by 3-oxoacyl-[acyl-carrier-protein] synthase I: fabB; 3-oxoacyl-[acyl-carrier-protein] synthase II: fabF.
6) 3-Oxohexanoyl-[acp] <=> (3R)-3-Hydroxyhexanoyl-[acyl-carrier protein]. (3R)-3-Hydroxyhexanoyl-[acyl-carrier protein] + NADP+ <=> 3-Oxohexanoyl-[acp] + NADPH + H+ (R04953, EC 1.1.1.100). Catalysed by 3-oxoacyl-[acyl-carrier protein] reductase: fabG.
7) (3R)-3-Hydroxyhexanoyl-[acyl-carrier protein] <=> trans-Hex-2-enoyl-[acp]. (3R)-3-Hydroxyhexanoyl-[acyl-carrier protein] <=> trans-Hex-2-enoyl-[acp] + H2O (R04954, EC 4.2.1.59). Catalysed by 3-hydroxyacyl-[acyl-carrier protein] dehydratase / trans-2-decenoyl-[acyl-carrier protein] isomerase: fabA; 3-hydroxyacyl-[acyl-carrier-protein] dehydratase: fabZ.
8) trans-Hex-2-enoyl-[acp] <=> Hexanoyl-[acp]. Hexanoyl-[acp] + NAD+ <=> trans-Hex-2-enoyl-[acp] + NADH + H+ (R04955, EC 1.3.1.9). Catalysed by enoyl-[acyl-carrier protein] reductase I: fabI. Alternatively: Hexanoyl-[acp] + NADP+ <=> trans-Hex-2-enoyl-[acp] + NADPH + H+ (R04956, EC 1.3.1.10). Catalysed by enoyl-[acyl-carrier protein] reductase I: fabI.
9) Hexanoyl-[acp] + Malonyl-[acyl-carrier protein] => 3-Oxooctanoyl-[acp]. Hexanoyl-[acp] + Malonyl-[acyl-carrier protein] <=> 3-Oxooctanoyl-[acp] + CO2 + Acyl-carrier protein (R04957, EC 2.3.1.179, 2.3.1.41). Catalysed by 3-oxoacyl-[acyl-carrier-protein] synthase I: fabB; 3-oxoacyl-[acyl-carrier-protein] synthase II: fabF.
10) 3-Oxooctanoyl-[acp] <=> (3R)-3-Hydroxyoctanoyl-[acyl-carrier protein]. (3R)-3-Hydroxyoctanoyl-[acyl-carrier protein] + NADP+ <=> 3-Oxooctanoyl-[acp] + NADPH + H+ (R04536, EC 1.1.1.100). Catalysed by 3-oxoacyl-[acyl-carrier protein] reductase: fabG.
11) (3R)-3-Hydroxyoctanoyl-[acyl-carrier protein] <=> trans-Oct-2-enoyl-[acp]. (3R)-3-Hydroxyoctanoyl-[acyl-carrier protein] <=> trans-Oct-2-enoyl-[acp] + H2O (R04537, EC 4.2.1.59). Catalysed by 3-hydroxyacyl-[acyl-carrier protein] dehydratase / trans-2-decenoyl-[acyl-carrier protein] isomerase: fabA; 3-hydroxyacyl-[acyl-carrier-protein] dehydratase: fabZ.
12) trans-Oct-2-enoyl-[acp] <=> Octanoyl-[acp]. Octanoyl-[acp] + NAD+ <=> trans-Oct-2-enoyl-[acp] + NADH + H+ (R04958, EC 1.3.1.9). Catalysed by enoyl-[acyl-carrier protein] reductase I: fabI. Alternatively: Octanoyl-[acp] + NADP+ <=> trans-Oct-2-enoyl-[acp] + NADPH + H+ (R04959, EC 1.3.1.10). Catalysed by enoyl-[acyl-carrier protein] reductase I: fabI.
13) Octanoyl-[acp] + Malonyl-[acyl-carrier protein] => 3-Oxodecanoyl-[acp]. Octanoyl-[acp] + Malonyl-[acyl-carrier protein] <=> 3-Oxodecanoyl-[acp] + CO2 + Acyl-carrier protein (R04960, EC 2.3.1.179, 2.3.1.41). Catalysed by 3-oxoacyl-[acyl-carrier-protein] synthase I: fabB; 3-oxoacyl-[acyl-carrier-protein] synthase II: fabF.
14) 3-Oxodecanoyl-[acp] <=> (3R)-3-Hydroxydecanoyl-[acyl-carrier protein]. (3R)-3-Hydroxydecanoyl-[acyl-carrier protein] + NADP+ <=> 3-Oxodecanoyl-[acp] + NADPH (R04534, EC 1.1.1.100). Catalysed by 3-oxoacyl-[acyl-carrier protein] reductase: fabG.
15) (3R)-3-Hydroxydecanoyl-[acyl-carrier protein] <=> trans-Dec-2-enoyl-[acp]. (3R)-3-Hydroxydecanoyl-[acyl-carrier protein] <=> trans-Dec-2-enoyl-[acp] + H2O (R04535, EC 4.2.1.59). Catalysed by 3-hydroxyacyl-[acyl-carrier protein] dehydratase / trans-2-decenoyl-[acyl-carrier protein] isomerase: fabA; 3-hydroxyacyl-[acyl-carrier-protein] dehydratase: fabZ.
16) trans-Dec-2-enoyl-[acp] <=> Decanoyl-[acp]. Decanoyl-[acp] + NAD+ <=> trans-Dec-2-enoyl-[acp] + NADH + H+ (R04961, EC 1.3.1.9). Catalysed by enoyl-[acyl-carrier protein] reductase I: fabI. Alternatively: Decanoyl-[acp] + NADP+ <=> trans-Dec-2-enoyl-[acp] + NADPH + H+ (R04962, EC 1.3.1.10). Catalysed by enoyl-[acyl-carrier protein] reductase I: fabI.
17) Decanoyl-[acp] + Malonyl-[acyl-carrier protein] => 3-Oxododecanoyl-[acp]. Decanoyl-[acp] + Malonyl-[acyl-carrier protein] <=> 3-Oxododecanoyl-[acp] + CO2 + Acyl-carrier protein (R04963, EC 2.3.1.179, 2.3.1.41). Catalysed by 3-oxoacyl-[acyl-carrier-protein] synthase I: fabB; 3-oxoacyl-[acyl-carrier-protein] synthase II: fabF.
18) 3-Oxododecanoyl-[acp] <=> (3R)-3-Hydroxydodecanoyl-[acyl-carrier protein]. (3R)-3-Hydroxydodecanoyl-[acyl-carrier protein] + NADP+ <=> 3-Oxododecanoyl-[acp] + NADPH + H+ (R04964, EC 1.1.1.100). Catalysed by 3-oxoacyl-[acyl-carrier protein] reductase: fabG.
19) (3R)-3-Hydroxydodecanoyl-[acyl-carrier protein] <=> trans-Dodec-2-enoyl-[acp]. (3R)-3-Hydroxydodecanoyl-[acyl-carrier protein] <=> trans-Dodec-2-enoyl-[acp] + H2O (R04965, EC 4.2.1.59). Catalysed by 3-hydroxyacyl-[acyl-carrier protein] dehydratase / trans-2-decenoyl-[acyl-carrier protein] isomerase: fabA; 3-hydroxyacyl-[acyl-carrier-protein] dehydratase: fabZ.
20) trans-Dodec-2-enoyl-[acp] <=> Dodecanoyl-[acyl-carrier protein]. Dodecanoyl-[acyl-carrier protein] + NAD+ <=> trans-Dodec-2-enoyl-[acp] + NADH + H+ (R04724, EC 1.3.1.9). Catalysed by enoyl-[acyl-carrier protein] reductase I: fabI. Alternatively: Dodecanoyl-[acyl-carrier protein] + NADP+ <=> trans-Dodec-2-enoyl-[acp] + NADPH + H+ (R04725, EC 1.3.1.10). Catalysed by enoyl-[acyl-carrier protein] reductase I: fabI.
21) Dodecanoyl-[acyl-carrier protein] + Malonyl-[acyl-carrier protein] => 3-Oxotetradecanoyl-[acp]. Dodecanoyl-[acyl-carrier protein] + Malonyl-[acyl-carrier protein] <=> 3-Oxotetradecanoyl-[acp] + CO2 + Acyl-carrier protein (R04726, EC 2.3.1.179, 2.3.1.41). Catalysed by 3-oxoacyl-[acyl-carrier-protein] synthase I: fabB; 3-oxoacyl-[acyl-carrier-protein] synthase II: fabF.
22) 3-Oxotetradecanoyl-[acp] <=> (3R)-3-Hydroxytetradecanoyl-[acyl-carrier protein]. (3R)-3-Hydroxytetradecanoyl-[acyl-carrier protein] + NADP+ <=> 3-Oxotetradecanoyl-[acp] + NADPH + H+ (R04566, EC 1.1.1.100). Catalysed by 3-oxoacyl-[acyl-carrier protein] reductase: fabG.
23) (3R)-3-Hydroxytetradecanoyl-[acyl-carrier protein] <=> trans-Tetradec-2-enoyl-[acp]. (3R)-3-Hydroxytetradecanoyl-[acyl-carrier protein] <=> trans-Tetradec-2-enoyl-[acp] + H2O (R04568, EC 4.2.1.59). Catalysed by 3-hydroxyacyl-[acyl-carrier protein] dehydratase / trans-2-decenoyl-[acyl-carrier protein] isomerase: fabA; 3-hydroxyacyl-[acyl-carrier-protein] dehydratase: fabZ.
24) trans-Tetradec-2-enoyl-[acp] <=> Tetradecanoyl-[acp]. Tetradecanoyl-[acp] + NAD+ <=> trans-Tetradec-2-enoyl-[acp] + NADH + H+ (R04966, EC 1.3.1.9). Catalysed by enoyl-[acyl-carrier protein] reductase I: fabI. Alternatively: Tetradecanoyl-[acp] + NADP+ <=> trans-Tetradec-2-enoyl-[acp] + NADPH + H+ (R04967, EC 1.3.1.10). Catalysed by enoyl-[acyl-carrier protein] reductase I: fabI.
25) Tetradecanoyl-[acp] + Malonyl-[acyl-carrier protein] => 3-Oxohexadecanoyl-[acp]. Tetradecanoyl-[acp] + Malonyl-[acyl-carrier protein] <=> 3-Oxohexadecanoyl-[acp] + CO2 + Acyl-carrier protein (R04968, EC 2.3.1.179, 2.3.1.41). Catalysed by 3-oxoacyl-[acyl-carrier-protein] synthase I: fabB; 3-oxoacyl-[acyl-carrier-protein] synthase II: fabF.
26) 3-Oxohexadecanoyl-[acp] <=> (3R)-3-Hydroxypalmitoyl-[acyl-carrier protein]. (3R)-3-Hydroxypalmitoyl-[acyl-carrier protein] + NADP+ <=> 3-Oxohexadecanoyl-[acp] + NADPH + H+ (R04543, EC 1.1.1.100). Catalysed by 3-oxoacyl-[acyl-carrier protein] reductase: fabG.
27) (3R)-3-Hydroxypalmitoyl-[acyl-carrier protein] <=> trans-Hexadec-2-enoyl-[acp]. (3R)-3-Hydroxypalmitoyl-[acyl-carrier protein] <=> trans-Hexadec-2-enoyl-[acp] + H2O (R04544, EC 4.2.1.59). Catalysed by 3-hydroxyacyl-[acyl-carrier protein] dehydratase / trans-2-decenoyl-[acyl-carrier protein] isomerase: fabA; 3-hydroxyacyl-[acyl-carrier-protein] dehydratase: fabZ.
28) trans-Hexadec-2-enoyl-[acp] <=> Hexadecanoyl-[acp]. Hexadecanoyl-[acp] + NAD+ <=> trans-Hexadec-2-enoyl-[acp] + NADH + H+ (R04969, EC 1.3.1.9). Catalysed by enoyl-[acyl-carrier protein] reductase I: fabI. Alternatively: Hexadecanoyl-[acp] + NADP+ <=> trans-Hexadec-2-enoyl-[acp] + NADPH + H+ (R04970, EC 1.3.1.10). Catalysed by enoyl-[acyl-carrier protein] reductase I: fabI.

## Fatty acid biosynthesis, initiation (module M00082, complete in this genome)
1) Acetyl-CoA <=> Malonyl-CoA. ATP + Acetyl-CoA + HCO3- <=> ADP + Orthophosphate + Malonyl-CoA (R00742, EC 6.4.1.2). Catalysed by acetyl-CoA carboxylase, biotin carboxylase subunit: accC (LDL57_14020); acetyl-CoA carboxylase carboxyl transferase subunit alpha: accA (LDL57_03585); acetyl-CoA carboxylase carboxyl transferase subunit beta: accD (LDL57_04815); acetyl-CoA carboxylase biotin carboxyl carrier protein: accB (LDL57_14015).
2) Malonyl-CoA => Malonyl-[acyl-carrier protein]. Malonyl-CoA + Acyl-carrier protein <=> CoA + Malonyl-[acyl-carrier protein] (R01626, EC 2.3.1.39). Catalysed by [acyl-carrier-protein] S-malonyltransferase: fabD (LDL57_05945).
3) From the substrate of step 1: Acetyl-CoA => Acetyl-[acyl-carrier protein]. Reaction R01624.
4) Acetyl-[acyl-carrier protein] + Malonyl-[acyl-carrier protein] => Acetoacetyl-[acp]. Reaction R04355 (fabB, fabF), as in step 1 of module M00083.
* Alternative to steps 3-4: Acetyl-CoA + Malonyl-[acyl-carrier protein] => Acetoacetyl-[acp]. Acetyl-CoA + Malonyl-[acyl-carrier protein] <=> Acetoacetyl-[acp] + CoA + CO2 (R10707, EC 2.3.1.180). Catalysed by 3-oxoacyl-[acyl-carrier-protein] synthase III: LDL57_05940.

## Further reactions
* Hexadecanoic acid => Palmitoyl-CoA. ATP + Hexadecanoic acid + CoA <=> AMP + Palmitoyl-CoA + Diphosphate (R01280, EC 6.2.1.3). Catalysed by long-chain-fatty-acid---CoA ligase: fadD (LDL57_08170), LDL57_12175.
* Acyl-[acyl-carrier protein] + Malonyl-[acyl-carrier protein] => 3-Oxoacyl-[acyl-carrier protein]. Acyl-[acyl-carrier protein] + Malonyl-[acyl-carrier protein] <=> 3-Oxoacyl-[acyl-carrier protein] + CO2 + Acyl-carrier protein (R02768, EC 2.3.1.179, 2.3.1.41). Catalysed by 3-oxoacyl-[acyl-carrier-protein] synthase I: fabB; 3-oxoacyl-[acyl-carrier-protein] synthase II: fabF.
* 3-Oxoacyl-[acyl-carrier protein] <=> (3R)-3-Hydroxyacyl-[acyl-carrier protein]. (3R)-3-Hydroxyacyl-[acyl-carrier protein] + NADP+ <=> 3-Oxoacyl-[acyl-carrier protein] + NADPH + H+ (R02767, EC 1.1.1.100). Catalysed by 3-oxoacyl-[acyl-carrier protein] reductase: fabG.
* (3R)-3-Hydroxyacyl-[acyl-carrier protein] <=> trans-2,3-Dehydroacyl-[acyl-carrier protein]. (3R)-3-Hydroxyacyl-[acyl-carrier protein] <=> trans-2,3-Dehydroacyl-[acyl-carrier protein] + H2O (R10208, EC 4.2.1.59). Catalysed by 3-hydroxyacyl-[acyl-carrier protein] dehydratase / trans-2-decenoyl-[acyl-carrier protein] isomerase: fabA; 3-hydroxyacyl-[acyl-carrier-protein] dehydratase: fabZ.
* trans-2,3-Dehydroacyl-[acyl-carrier protein] <=> Acyl-[acyl-carrier protein]. Acyl-[acyl-carrier protein] + NAD+ <=> trans-2,3-Dehydroacyl-[acyl-carrier protein] + NADH + H+ (R01403, EC 1.3.1.9). Catalysed by enoyl-[acyl-carrier protein] reductase I: fabI.
* trans-2,3-Dehydroacyl-[acyl-carrier protein] <=> Acyl-[acyl-carrier protein]. Acyl-[acyl-carrier protein] + NADP+ <=> trans-2,3-Dehydroacyl-[acyl-carrier protein] + NADPH + H+ (R01404, EC 1.3.1.10). Catalysed by enoyl-[acyl-carrier protein] reductase I: fabI.
* Hexadecanoyl-[acp] + Malonyl-[acyl-carrier protein] => 3-Oxostearoyl-[acp]. Hexadecanoyl-[acp] + Malonyl-[acyl-carrier protein] <=> 3-Oxostearoyl-[acp] + Acyl-carrier protein + CO2 (R07762, EC 2.3.1.179, 2.3.1.41). Catalysed by 3-oxoacyl-[acyl-carrier-protein] synthase I: fabB; 3-oxoacyl-[acyl-carrier-protein] synthase II: fabF.
* 3-Oxostearoyl-[acp] <=> (3R)-3-Hydroxyoctadecanoyl-[acyl-carrier protein]. 3-Oxostearoyl-[acp] + NADPH + H+ <=> (3R)-3-Hydroxyoctadecanoyl-[acyl-carrier protein] + NADP+ (R07763, EC 1.1.1.100). Catalysed by 3-oxoacyl-[acyl-carrier protein] reductase: fabG.
* (3R)-3-Hydroxyoctadecanoyl-[acyl-carrier protein] <=> (2E)-Octadecenoyl-[acp]. (3R)-3-Hydroxyoctadecanoyl-[acyl-carrier protein] <=> (2E)-Octadecenoyl-[acp] + H2O (R07764, EC 2.3.1.-, 4.2.1.-). Catalysed by 3-hydroxyacyl-[acyl-carrier-protein] dehydratase: fabZ.
* (2E)-Octadecenoyl-[acp] <=> Octadecanoyl-[acyl-carrier protein]. (2E)-Octadecenoyl-[acp] + NADH + H+ <=> Octadecanoyl-[acyl-carrier protein] + NAD+ (R07765, EC 1.3.1.9). Catalysed by enoyl-[acyl-carrier protein] reductase I: fabI.
* trans-Dec-2-enoyl-[acp] <=> cis-Dec-3-enoyl-[acp] (R07639, EC 5.3.3.14). Catalysed by 3-hydroxyacyl-[acyl-carrier protein] dehydratase / trans-2-decenoyl-[acyl-carrier protein] isomerase: fabA.
* Long-chain fatty acid => Long-chain acyl-CoA. ATP + Long-chain fatty acid + CoA <=> AMP + Diphosphate + Long-chain acyl-CoA (R00390, EC 6.2.1.3). Catalysed by long-chain-fatty-acid---CoA ligase: fadD, LDL57_12175.

## Modules complete in this genome
* beta-Oxidation, acyl-CoA synthesis (M00086)
* Fatty acid biosynthesis, initiation (M00082)
* Fatty acid biosynthesis, elongation (M00083)
